Organism: Botrytis hyacinthi. Proteins placed by automatic annotation (unreviewed entries).

Sub-pathway: (R)-mevalonate from acetyl-CoA
Step 3 of 3: hydroxymethylglutaryl-CoA reductase (NADPH) (EC 1.1.1.34). Genes: BHYA_0052g00320 (A0A4Z1H2H4)
  (R)-mevalonate + 2 NADP(+) + CoA = (3S)-3-hydroxy-3-methylglutaryl-CoA + 2 NADPH + 2 H(+) [RHEA:15989]

Pathway: (R)-mevalonate biosynthesis (metabolic intermediate biosynthesis) in Botrytis hyacinthi.
